Glutamate metabolism in Alcaligenes faecalis ZD02
Subsystem of AGORA2 Alcaligenes faecalis ZD02, a genome-scale metabolic model of Alcaligenes faecalis ZD02, version 2.01. It holds 9 reactions and 8 genes.

1. 1-pyrroline-5-carboxylate dehydrogenase, EC 1.5.1.12
   1-Pyrroline-5-carboxylate + 2 H2O + NAD+ -> L-glutamate + H+ + NADH  (cytosol)
   Genes: Alcaligenes_faecalis_ZD02__.RAST.CDS.3387

2. L-Alanine Transaminase, EC 2.6.1.2
   2-Oxoglutarate + L-alanine <-> L-glutamate + Pyruvate  (cytosol)

3. Glutamine Synthetase, EC 6.3.1.2
   ATP + L-glutamate + Ammonium -> ADP + L-glutamine + H+ + phosphate  (cytosol)
   Genes: Alcaligenes_faecalis_ZD02__.RAST.CDS.3789

4. L-Glutamate:NADP+ oxidoreductase (transaminating), EC 1.4.1.13
   2 L-glutamate + NADP+ <-> 2-Oxoglutarate + L-glutamine + H+ + NADPH  (cytosol)
   Genes: Alcaligenes_faecalis_ZD02__.RAST.CDS.1782 and Alcaligenes_faecalis_ZD02__.RAST.CDS.1783

5. D-alanine transaminase, EC 2.6.1.21
   2-Oxoglutarate + D-alanine <-> D-Glutamate + Pyruvate  (cytosol)
   Genes: Alcaligenes_faecalis_ZD02__.RAST.CDS.1894

6. glutamate racemase, EC 5.1.1.3
   D-Glutamate <-> L-glutamate  (cytosol)
   Genes: Alcaligenes_faecalis_ZD02__.RAST.CDS.922

7. glutamate dehydrogenase (NAD), EC 1.4.1.4
   L-glutamate + H2O + NAD+ -> 2-Oxoglutarate + H+ + NADH + Ammonium  (cytosol)
   Genes: Alcaligenes_faecalis_ZD02__.RAST.CDS.1931

8. glutamate dehydrogenase (NADP), EC 1.4.1.4
   L-glutamate + H2O + NADP+ <-> 2-Oxoglutarate + H+ + NADPH + Ammonium  (cytosol)
   Genes: Alcaligenes_faecalis_ZD02__.RAST.CDS.1931 or Alcaligenes_faecalis_ZD02__.RAST.CDS.421

9. 1-pyrroline-5-carboxylate dehydrogenase, EC 1.5.1.12
   L-Glutamate 5-semialdehyde + H2O + NAD+ -> L-glutamate + 2 H+ + NADH  (cytosol)
   Genes: Alcaligenes_faecalis_ZD02__.RAST.CDS.3387

Genes: Alcaligenes_faecalis_ZD02__.RAST.CDS.1894, Alcaligenes_faecalis_ZD02__.RAST.CDS.3789, Alcaligenes_faecalis_ZD02__.RAST.CDS.1931, Alcaligenes_faecalis_ZD02__.RAST.CDS.421, Alcaligenes_faecalis_ZD02__.RAST.CDS.1782, Alcaligenes_faecalis_ZD02__.RAST.CDS.1783, Alcaligenes_faecalis_ZD02__.RAST.CDS.922, Alcaligenes_faecalis_ZD02__.RAST.CDS.3387